One subsystem of AGORA2 Leuconostoc argentinum KCTC 3773, a genome-scale metabolic model of Leuconostoc argentinum KCTC 3773, version 2.01: 10 reactions and 9 genes.
Reactions are grouped by the subsystem they have in other AGORA2 strains.

1. 2 dehydropantoate formaldehyde lyase 3 methyl 2 oxobutanoate forming
   2-Dehydropantoate ⇌ 3-methyl-2-oxobutanoate + formaldehyde  (cytoplasm)
   Genes: g.28083.CDS.205

2. acyl-carrier protein synthase, EC 2.7.8.7
   apoprotein + CoA → acyl carrier protein + H+ + adenosine 3,5-bismonophosphate(4-)  (cytoplasm)
   Genes: g.28083.CDS.521

3. 2-dehydropantoate 2-reductase, EC 1.1.1.169
   2-Dehydropantoate + H+ + NADPH → NADP+ + (R)-Pantoate  (cytoplasm)
   Genes: 886872.3.972.peg or 886872.3.988.peg

4. Pantothenate Kinase, EC 2.7.1.33
   ATP + (R)-Pantothenate → D-4-Phosphopantothenate + ADP + H+  (cytoplasm)
   Genes: 886872.3.1330_7.peg

5. Phosphopantothenate-Cysteine Ligase, EC 6.3.2.-, 6.3.2.5
   D-4-Phosphopantothenate + ATP + L-cysteine → N-((R)-4-Phosphopantothenoyl)-L-cysteine + AMP + H+ + Diphosphate  (cytoplasm)
   Genes: 886872.3.peg.638

6. Phosphopantothenoylcysteine Decarboxylase, EC 4.1.1.36
   N-((R)-4-Phosphopantothenoyl)-L-cysteine + H+ → CO2 + Pantetheine 4-phosphate  (cytoplasm)
   Genes: 886872.3.638.peg

7. Phosphopantetheine Adenylyltransferase (Ec 2.7.7.3)
   ATP + H+ + Pantetheine 4-phosphate → Dephospho-CoA + Diphosphate  (cytoplasm)
   Genes: 886872.3.1681_15.peg

8. Dephospho Coenzyme A Kinase, EC 2.7.1.24
   ATP + Dephospho-CoA → ADP + CoA + H+  (cytoplasm)
   Genes: 886872.3.1194_12.peg

9. ATP:Pantothenate 4-Phosphotransferase, EC 2.7.1.33
   ATP + pantetheine ⇌ ADP + H+ + Pantetheine 4-phosphate  (cytoplasm)
   Genes: 886872.3.1330_7.peg

10. (R)-4-Phosphopantothenate:L-Cysteine Ligase Ec:6.3.2.5
   D-4-Phosphopantothenate + CTP + L-cysteine → N-((R)-4-Phosphopantothenoyl)-L-cysteine + CMP + H+ + Diphosphate  (cytoplasm)
   Genes: 886872.3.638.peg

Genes: g.28083.CDS.205, g.28083.CDS.521, 886872.3.1194_12.peg, 886872.3.972.peg, 886872.3.988.peg, 886872.3.1330_7.peg, 886872.3.638.peg, 886872.3.peg.638, 886872.3.1681_15.peg

Subsystem: CoA synthesis